A KEGG organism pathway
Organism: Aquihabitans sp. G128 (Prokaryotes > Bacteria > Actinomycetota > Aquihabitans)
Genes are placed on KEGG's reference pathway by orthology. The organism may not use every step.

Interactions and regulation (reference wiring, genes placed by orthology)
Key: -> activation, -| inhibition, => induced expression, =| repressed expression, --- binding, -+- dissociation, ..> indirect effect, -/- lost interaction, ... state change.
KSP35_10250 [iscS]/KSP35_21995 [iscS] -> KSP35_06610 [TST]
KSP35_12060 [moaD]/KSP35_17445 [moaD] --- moeB
KSP35_12060 [moaD]/KSP35_17445 [moaD] -> KSP35_19345 [MOCS2B]
KSP35_10250 [iscS]/KSP35_21995 [iscS] -> moeB

Genes
KSP35_10250: cysteine desulfurase [K04487; EC 2.8.1.7]
KSP35_21995: cysteine desulfurase [K04487; EC 2.8.1.7]
KSP35_06610: sulfurtransferase [K01011; EC 2.8.1.1, 2.8.1.2]
mnmA (KSP35_10245): tRNA 2-thiouridine(34) synthase MnmA [K00566; EC 2.8.1.13]
KSP35_19345: molybdenum cofactor biosynthesis protein MoaE [K03635; EC 2.8.1.12]
moaA (KSP35_11000): GTP 3',8-cyclase MoaA [K03639; EC 4.1.99.22]
KSP35_12060: MoaD/ThiS family protein [K03636]
KSP35_17445: MoaD/ThiS family protein [K03636]
moeB (KSP35_00475): molybdopterin-synthase adenylyltransferase MoeB [K21147; EC 2.7.7.80, 2.7.7.-, 2.8.1.11, 2.8.1.-]
moaC (KSP35_10995): cyclic pyranopterin monophosphate synthase MoaC [K03637; EC 4.6.1.17]
KSP35_03430: MogA/MoaB family molybdenum cofactor biosynthesis protein [K03831; EC 2.7.7.75]
KSP35_04330: MoaD/ThiS family protein [K03154]
KSP35_08285: cysteine synthase family protein [K21148; EC 2.5.1.113]
KSP35_08290: M67 family metallopeptidase [K21140; EC 3.13.1.6]

This pathway is Sulfur relay system - Aquihabitans sp. G128.
KEGG pathway aqz04122
Class: Genetic Information Processing > Folding, sorting and degradation
